D-alanine biosynthesis in Nocardioides perillae

Class: Amino-acid biosynthesis. Proteins placed by automatic annotation (unreviewed entries).

Sub-pathway: D-alanine from L-alanine
Step 1 of 1: alanine racemase (EC 5.1.1.1). Genes: BJ989_003212 (A0A7Y9ULW7)
  L-alanine = D-alanine [RHEA:20249]
